JAG1
Organism: Macaca mulatta

Receptors in cell-cell communication lists:
CD46: listed by ConnectomeDB2025; inferred from the human pair; PMID 23086448
NOTCH1: listed by ConnectomeDB2025; inferred from the human pair; PMID 11006133, 32820046, 7697721
NOTCH2: listed by ConnectomeDB2025; inferred from the human pair; PMID 10551863, 10958687, 32820046
NOTCH3: listed by ConnectomeDB2025; inferred from the human pair; PMID 11006133, 12482954, 14714274, 18182388, 19147503
NOTCH4: listed by ConnectomeDB2025; inferred from the human pair; PMID 36044575